Organism: Deinococcus puniceus. Proteins placed by automatic annotation (unreviewed entries).

Sub-pathway: dimethylallyl diphosphate from (2E)-4-hydroxy-3-methylbutenyl diphosphate
Step 1 of 1: 4-hydroxy-3-methylbut-2-enyl diphosphate reductase (EC 1.17.7.4). Genes: ispH (SU48_08620, A0A172TA68)
  isopentenyl diphosphate + 2 oxidized [2Fe-2S]-[ferredoxin] + H2O = (2E)-4-hydroxy-3-methylbut-2-enyl diphosphate + 2 reduced [2Fe-2S]-[ferredoxin] + 2 H(+) [RHEA:24488]
  dimethylallyl diphosphate + 2 oxidized [2Fe-2S]-[ferredoxin] + H2O = (2E)-4-hydroxy-3-methylbut-2-enyl diphosphate + 2 reduced [2Fe-2S]-[ferredoxin] + 2 H(+) [RHEA:24825]

Pathway: dimethylallyl diphosphate biosynthesis (isoprenoid biosynthesis) in Deinococcus puniceus.
